Organism: Pyrus bretschneideri
Source: PlantRegMap
Method: promoter motif matches that lie in conserved elements or pass the FunTFBS conservation filter

Targets with a functional binding site (FunTFBS) (21):
Pbr014125.1, Pbr004332.1, Pbr006125.1, Pbr015005.1, Pbr032124.1, Pbr026597.1, Pbr015192.1, Pbr040632.1, Pbr018918.1, Pbr030128.1, Pbr021990.1, Pbr012507.1, Pbr026719.1, Pbr006981.1, Pbr033757.1, Pbr031217.1, Pbr014483.1, Pbr013052.1, Pbr007317.1, Pbr032579.1, Pbr019372.1

Targets with a motif in a conserved element (92):
Pbr008288.1 Pbr038345.1 Pbr040334.1 Pbr009708.1 Pbr018672.1 Pbr007235.1 Pbr039611.1 Pbr035883.1 Pbr023253.1 Pbr022871.1 Pbr015377.1 Pbr011068.1 Pbr013250.1 Pbr034048.1 Pbr000396.1 Pbr035064.1 Pbr000369.1 Pbr012188.1 Pbr028287.1 Pbr022365.1 Pbr009591.1 Pbr008345.1 Pbr018648.1 Pbr015077.1 Pbr005010.1
Pbr028908.1 Pbr022534.1 Pbr038702.1 Pbr012011.1 Pbr017824.1 Pbr014806.1 Pbr033327.1 Pbr007214.1 Pbr014576.1 Pbr012238.1 Pbr022795.1 Pbr008822.1 Pbr022893.1 Pbr006167.1 Pbr011524.1 Pbr021952.1 Pbr039103.1 Pbr018486.1 Pbr028857.1 Pbr006955.1 Pbr031884.1 Pbr031818.1 Pbr010243.1 Pbr041728.1 Pbr007582.1
Pbr000752.1 Pbr033067.1 Pbr016318.1 Pbr009892.1 Pbr002682.1 Pbr038230.1 Pbr002681.1 Pbr036239.1 Pbr007083.1 Pbr001194.1 Pbr016224.1 Pbr003178.1 Pbr012790.1 Pbr019931.1 Pbr006954.1 Pbr028007.1 Pbr002620.1 Pbr000373.1 Pbr007779.1 Pbr031624.1 Pbr031574.1 Pbr000868.1 Pbr034639.1 Pbr013852.1 Pbr042268.1
Pbr036254.1 Pbr017381.1 Pbr001295.1 Pbr018834.1 Pbr004296.1 Pbr003951.2 Pbr013926.2 Pbr008764.1 Pbr012950.1 Pbr029847.1 Pbr007227.1 Pbr038346.1 Pbr018679.1 Pbr025129.1 Pbr040695.1 Pbr018946.1 Pbr023534.1

Regulon: Pbr012024.1 targets
